MapMan bin: Nutrient uptake > metal homeostasis > iron > chelation-based strategy uptake > iron-mobilizing coumarin biosynthesis > scopoletin 8-hydroxylase
Species: Gossypium hirsutum
Database: MapMan bin assignment (PLAZA 5.0)
Identifier: 25.4.2.2.3.2
Parent bin: Nutrient uptake > metal homeostasis > iron > chelation-based strategy uptake > iron-mobilizing coumarin biosynthesis

Genes assigned to this bin (13):
- Gohir.A01G039950
- Gohir.A01G040300
- Gohir.A01G040350
- Gohir.A01G040400
- Gohir.A11G291541
- Gohir.A13G152600
- Gohir.A13G152700
- Gohir.D01G027600
- Gohir.D01G027700
- Gohir.D01G027800
- Gohir.D01G028000
- Gohir.D11G301300
- Gohir.D13G157000
